Organism: Desulfovibrio litoralis DSM 11393. Proteins placed by automatic annotation (unreviewed entries).

Sub-pathway: 7,8-dihydrofolate from 2-amino-4-hydroxy-6-hydroxymethyl-7,8-dihydropteridine diphosphate and 4-aminobenzoate
Step 1 of 2: dihydropteroate synthase (EC 2.5.1.15). Genes: SAMN02745728_01537 (A0A1M7T432)
  (7,8-dihydropterin-6-yl)methyl diphosphate + 4-aminobenzoate = 7,8-dihydropteroate + diphosphate [RHEA:19949]

Not placed at a step:
Other members. Genes: SAMN02745728_01390 (A0A1M7SYP5)

Pathway: tetrahydrofolate biosynthesis (cofactor biosynthesis) in Desulfovibrio litoralis DSM 11393.
